Organism: Tatumella ptyseos ATCC 33301. Proteins placed by automatic annotation (unreviewed entries).

Sub-pathway: pyridoxal 5'-phosphate from pyridoxal
Step 1 of 1: pyridoxal kinase (EC 2.7.1.35). Genes: pdxY (GTPT_2353, A0A085JE20)
  pyridoxal + ATP = pyridoxal 5'-phosphate + ADP + H(+) [RHEA:10224]

Sub-pathway: pyridoxal 5'-phosphate from pyridoxine 5'-phosphate
Step 1 of 1: pyridoxal 5'-phosphate synthase (EC 1.4.3.5). Genes: pdxH (GTPT_2355, A0A085JE22)
  pyridoxine 5'-phosphate + O2 = pyridoxal 5'-phosphate + H2O2 [RHEA:15149]
  pyridoxamine 5'-phosphate + O2 + H2O = pyridoxal 5'-phosphate + H2O2 + NH4(+) [RHEA:15817]

Pathway: pyridoxal 5'-phosphate salvage (cofactor metabolism) in Tatumella ptyseos ATCC 33301.
